Organism: Bipolaris maydis C5. Proteins placed by automatic annotation (unreviewed entries).

Other members. Genes: COCHEDRAFT_1098676 (M2U9S3)

Pathway: 7,8-dihydroneopterin triphosphate biosynthesis (cofactor biosynthesis) in Bipolaris maydis C5.
